A KEGG organism pathway
Organism: Nitrospira sp. KM1 (Prokaryotes > Bacteria > Nitrospirota > Nitrospira)
Derived from the reference map by orthology, which does not show that the pathway is active here.
Only part of this genome's gene assignments is listed here.

## Reactions
Homogentisate => 4-Maleylacetoacetate. Homogentisate + Oxygen <=> 4-Maleylacetoacetate (R02519, EC 1.13.11.5). Catalysed by homogentisate 1,2-dioxygenase: W02_04760.
3-Vinylcatechol => 2-Hydroxy-6-oxoocta-2,4,7-trienoate. 3-Vinylcatechol + Oxygen <=> 2-Hydroxy-6-oxoocta-2,4,7-trienoate (R05404, EC 1.13.11.2). Catalysed by catechol 2,3-dioxygenase: W02_24010.

This pathway is Styrene degradation - Nitrospira sp. KM1.
KEGG pathway nif00643
Class: Metabolism > Xenobiotics biodegradation and metabolism
